Organism: Avicennia marina
Source: MapMan bin assignment (PLAZA 5.0)

Genes assigned to this bin (3):
- MSTRG.11382
- MSTRG.23019
- MSTRG.9628

MapMan bin: Protein translocation > chloroplast > inner envelope TIC translocation system > AAA-ATPase motor complex > malate dehydrogenase component
Identifier: 23.1.3.4.3
Parent bin: Protein translocation > chloroplast > inner envelope TIC translocation system > AAA-ATPase motor complex
